Benzoate degradation - Xanthomonas cerealis
KEGG pathway xcs00362
Organism: Xanthomonas cerealis (Prokaryotes > Bacteria > other Gammaproteobacteria > Xanthomonas)
The steps and any description are KEGG's general ones. This genome's genes are matched to them by orthology.
Only part of this genome's gene assignments is listed here.
Class: Metabolism > Xenobiotics biodegradation and metabolism

## Reactions
* 2-Oxo-2,3-dihydrofuran-5-acetate => 3-Oxoadipate. 2-Oxo-2,3-dihydrofuran-5-acetate + H2O <=> 3-Oxoadipate (R02991, EC 3.1.1.24). Catalysed by 3-oxoadipate enol-lactonase: pcaD (KHA79_01340).
